Peptidoglycan biosynthesis in Rahnella woolbedingensis

Class: Cell wall biogenesis. Proteins placed by automatic annotation (unreviewed entries).

Member: D-alanine--D-alanine ligase (EC 6.3.2.4). Genes: ddl (D6C13_15750, A0A419N6P2), ddl (D6C13_09080, A0A419NA08)
  2 D-alanine + ATP = D-alanyl-D-alanine + ADP + phosphate + H(+) [RHEA:11224]
Member: UDP-N-acetylmuramate dehydrogenase (EC 1.3.1.98). Genes: murB (D6C13_25020, A0A419N1R1)
  UDP-N-acetyl-alpha-D-muramate + NADP(+) = UDP-N-acetyl-3-O-(1-carboxyvinyl)-alpha-D-glucosamine + NADPH + H(+) [RHEA:12248]
Member: glutamate racemase (EC 5.1.1.3). Genes: murI (D6C13_13055, A0A419N8S3)
  L-glutamate = D-glutamate [RHEA:12813]
Member: UDP-N-acetylmuramoyl-L-alanine--D-glutamate ligase (EC 6.3.2.9). Genes: murD (D6C13_09100, A0A419NA46)
  UDP-N-acetyl-alpha-D-muramoyl-L-alanine + D-glutamate + ATP = UDP-N-acetyl-alpha-D-muramoyl-L-alanyl-D-glutamate + ADP + phosphate + H(+) [RHEA:16429]
Member: UDP-N-acetylglucosamine 1-carboxyvinyltransferase (EC 2.5.1.7). Genes: murA (D6C13_04290, A0A419ND89)
  phosphoenolpyruvate + UDP-N-acetyl-alpha-D-glucosamine = UDP-N-acetyl-3-O-(1-carboxyvinyl)-alpha-D-glucosamine + phosphate [RHEA:18681]
Member: UDP-N-acetylmuramate--L-alanine ligase (EC 6.3.2.8). Genes: murC (D6C13_09085, A0A419NAI7)
  UDP-N-acetyl-alpha-D-muramate + L-alanine + ATP = UDP-N-acetyl-alpha-D-muramoyl-L-alanine + ADP + phosphate + H(+) [RHEA:23372]
Member: UDP-N-acetylmuramoyl-L-alanyl-D-glutamate--2,6-diaminopimelate ligase (EC 6.3.2.13). Genes: murE (D6C13_09115, A0A419NA73)
  UDP-N-acetyl-alpha-D-muramoyl-L-alanyl-D-glutamate + meso-2,6-diaminopimelate + ATP = UDP-N-acetyl-alpha-D-muramoyl-L-alanyl-gamma-D-glutamyl-meso-2,6-diaminopimelate + ADP + phosphate + H(+) [RHEA:23676]
Member: peptidoglycan glycosyltransferase (EC 2.4.99.28). Genes: D6C13_22775 (A0A419N2U9), pbpC (D6C13_17140, A0A419N5Q8), D6C13_17220 (A0A419N5Z1), rodA (D6C13_10025, A0A419N9G8), ftsW (D6C13_09095, A0A419NAI1), mtgA (D6C13_04380, A0A419NDF5)
  [GlcNAc-(1->4)-Mur2Ac(oyl-L-Ala-gamma-D-Glu-L-Lys-D-Ala-D-Ala)](n)-di-trans,octa-cis-undecaprenyl diphosphate + beta-D-GlcNAc-(1->4)-Mur2Ac(oyl-L-Ala-gamma-D-Glu-L-Lys-D-Ala-D-Ala)-di-trans,octa-cis-undecaprenyl diphosphate = [GlcNAc-(1->4)-Mur2Ac(oyl-L-Ala-gamma-D-Glu-L-Lys-D-Ala-D-Ala)](n+1)-di-trans,octa-cis-undecaprenyl diphosphate + di-trans,octa-cis-undecaprenyl diphosphate + H(+) [RHEA:23708]
Member: UDP-N-acetylmuramoyl-tripeptide--D-alanyl-D-alanine ligase (EC 6.3.2.10). Genes: murF (D6C13_09110, A0A419NA25)
  D-alanyl-D-alanine + UDP-N-acetyl-alpha-D-muramoyl-L-alanyl-gamma-D-glutamyl-meso-2,6-diaminopimelate + ATP = UDP-N-acetyl-alpha-D-muramoyl-L-alanyl-gamma-D-glutamyl-meso-2,6-diaminopimeloyl-D-alanyl-D-alanine + ADP + phosphate + H(+) [RHEA:28374]
Member: phospho-N-acetylmuramoyl-pentapeptide-transferase (EC 2.7.8.13). Genes: mraY (D6C13_09105, A0A419NA77)
  UDP-N-acetyl-alpha-D-muramoyl-L-alanyl-gamma-D-glutamyl-meso-2,6-diaminopimeloyl-D-alanyl-D-alanine + di-trans,octa-cis-undecaprenyl phosphate = di-trans,octa-cis-undecaprenyl diphospho-N-acetyl-alpha-D-muramoyl-L-alanyl-D-glutamyl-meso-2,6-diaminopimeloyl-D-alanyl-D-alanine + UMP [RHEA:28386]
Member: undecaprenyldiphospho-muramoylpentapeptide beta-N-acetylglucosaminyltransferase (EC 2.4.1.227). Genes: murG (D6C13_09090, A0A419NA43)
  di-trans,octa-cis-undecaprenyl diphospho-N-acetyl-alpha-D-muramoyl-L-alanyl-D-glutamyl-meso-2,6-diaminopimeloyl-D-alanyl-D-alanine + UDP-N-acetyl-alpha-D-glucosamine = di-trans,octa-cis-undecaprenyl diphospho-[N-acetyl-alpha-D-glucosaminyl-(1->4)]-N-acetyl-alpha-D-muramoyl-L-alanyl-D-glutamyl-meso-2,6-diaminopimeloyl-D-alanyl-D-alanine + UDP + H(+) [RHEA:31227]
Other members. Genes: D6C13_19600 (A0A419N4M7), murJ (D6C13_14700, A0A419N797), mrdA (D6C13_10020, A0A419N9P1), D6C13_10035 (A0A419N9U0), ftsI (D6C13_09120, A0A419NAB5), D6C13_06355 (A0A419NBR6), mrdA (D6C13_05185, A0A419NCK7), D6C13_05410 (A0A419NCP2), ftsI (D6C13_02610, A0A419NDM6), D6C13_01915 (A0A419NEF8), D6C13_00060 (A0A419NET2), D6C13_00985 (A0A419NF83)
